EMBL GEMs Desulfovibrio vulgaris str Hildenborough: genome-scale metabolic model of Desulfovibrio vulgaris str Hildenborough
Built automatically with CarveMe from the RefSeq genome (Machado et al. 2018, PMID 30192979).

The model has 1413 reactions, 1057 metabolites and 651 genes. Metabolites by compartment: cytosol 747, periplasm 176, extracellular space 134.
The model file names no subsystems; reactions are grouped by the subsystem or pathway that their identifiers have in BiGG, VMH, KEGG or MetaCyc, so a group may be only a fragment of its pathway.

Subsystems (reactions, genes):
- Exchange and demand reactions: 133, 0
- Cell Envelope Biosynthesis: 127, 40
- Glycerophospholipid metabolism: 119, 16
- Cofactor and Prosthetic Group Biosynthesis: 114, 92
- Transport, Inner Membrane: 99, 53
- Nucleotide Salvage Pathway: 91, 44
- Transport, Outer Membrane Porin: 61, 3
- Lipopolysaccharide Biosynthesis / Recycling: 52, 26
- Alternate Carbon Metabolism: 44, 55
- Transport: 43, 58
- Inorganic Ion Transport and Metabolism: 37, 15
- Membrane Lipid Metabolism: 31, 7
- Transport, Outer Membrane: 25, 9
- Arginine and proline metabolism: 25, 22
- Transport, extracellular: 25, 14
- Purine and Pyrimidine Biosynthesis: 23, 24
- Tyrosine, Tryptophan, and Phenylalanine Metabolism: 23, 34
- Glycolysis / Gluconeogenesis: 21, 27
- Valine, leucine, and isoleucine metabolism: 16, 17
- Threonine and Lysine Metabolism: 13, 13
- Amino Acid Metabolism: 12, 12
- Methionine Metabolism: 12, 7
- Reactions with no subsystem: 12, 12
- Murein Recycling: 11, 14
- Murein Biosynthesis: 11, 5
- Amino acids and related molecules: 10, 8
- Cysteine Metabolism: 10, 12
- Nitrogen metabolism: 10, 6
- Histidine metabolism: 10, 11
- Pentose phosphate pathway: 10, 6
- Vitamins and Cofactor Biosynthesis: 9, 7
- Pyruvate metabolism: 8, 14
- Citric Acid Cycle: 8, 7
- Glycine and Serine Metabolism: 8, 6
- Alanine and Aspartate Metabolism: 8, 16
- Energy Metabolism: 8, 14
- Folate Metabolism: 8, 4
- Oxidative Phosphorylation: 8, 11
- 4 hydroxyphenylacetate catabolism: 6, 2
- NAD Metabolism: 6, 3
- Fatty Acid Metabolism: 5, 0
- Glutamate metabolism: 5, 7
- Anaplerotic Reactions: 5, 5
- Nucleotide Metabolism: 4, 4
- Nucleotides: 4, 2
- Riboflavin metabolism: 3, 2
- Sulfur metabolism: 3, 1
- Butanoate metabolism: 3, 3
- Folate biosynthesis: 3, 2
- Pyrimidine catabolism: 3, 1
- Fatty acid activation: 3, 2
- Putative Transporters: 3, 1
- Methylglyoxal Metabolism: 3, 2
- Glycine, serine, alanine, and threonine metabolism: 3, 2
- Tyrosine metabolism: 2, 1
- Purine synthesis: 2, 1
- Thiamine metabolism: 2, 1
- Tryptophan metabolism: 2, 6
- Aromatic Compound degradation: 2, 1
- Membrane bioenergetics: 2, 1
- Pyrimidine metabolism: 2, 2
- Carbohydrates and related molecules: 2, 1
- TCA cycle: 2, 5
- Central Metabolism: 2, 1
- Glycine, serine and threonine metabolism: 2, 2
- Glyoxylate and dicarboxylate metabolism: 2, 2
- Nitrite metabolism: 2, 2
- Biomass and maintenance functions: 2, 3
- Vitamins & Cofactor Biosynthesis: 1, 1
- Propanoate metabolism: 1, 2
- Pyruvate Met: 1, 1
- IMP Biosynthesis: 1, 1
- 1 2 Propanediol Catabolism: 1, 1
- Ubiquinone Biosynthesis: 1, 1
- Glycerolipid metabolism: 1, 1
- Fatty Acid Degradation: 1, 2
- Respiratory chain: 1, 0
- Fructose and mannose metabolism: 1, 1
- Methane metabolism: 1, 2
- Wood Ljungadhl Pathway: 1, 1
- One carbon pool by folate: 1, 1
- Calvin cycle/Pentose phosphate pathway: 1, 0
- Anaplerotic Pathway: 1, 3
- Starch and sucrose metabolism: 1, 1
- Nitrate Reduction Pathway: 1, 0
- Aromatic Acid Breakdown: 1, 0
- Vitamin B6 metabolism: 1, 0
- Cofactor Metabolism: 1, 1
- Alanine, aspartate and glutamate metabolism: 1, 1
- Oxidoreduction of electron transfer metabolites: 1, 1
- SUCC transport: 1, 1
- FUM transport: 1, 0
- Lipopolysaccharide biosynthesis: 1, 1
- Cofactor and Prosthetic Group Metabolism: 1, 2
- ATP-driven transport: 1, 10
- Nucleotides and nucleic acids: 1, 0

Biomass reaction Biomass reaction: 0.000215957 10-Formyltetrahydrofolate + 0.497466 L-Alanine + 0.000215957 S-Adenosyl-L-methionine + 0.286451 L-Arginine + 0.233442 L-Asparagine + 0.233442 L-Aspartate + 52.4155 ATP + 0.00504062 Calcium + 0.00504062 Chloride + 0.000557809 Coenzyme A + 9.68419e-05 Co2+ + 0.129292 CTP + 0.000686609 Cu2+ + 0.0886878 L-Cysteine + 0.0253397 DATP + 0.0261638 DCTP + 0.0261638 DGTP + 0.0253397 DTTP + 0.000215957 Flavin adenine dinucleotide oxidized + 0.00650293 Fe2+ + 0.00756142 Fe3+ + 0.254849 L-Glutamine + 0.254849 L-Glutamate + 0.59329 Glycine + 0.208303 GTP + 47.0666 H2O + 0.0917461 L-Histidine + 0.281354 L-Isoleucine + 0.189029 Potassium + 0.436303 L-Leucine + 0.332324 L-Lysine + 0.148832 L-Methionine + 0.00840103 Magnesium + 0.000215957 5,10-Methylenetetrahydrofolate + 0.000669178 Mn2+ + 9.68419e-05 Menaquinol 8 + 0.00177318 Nicotinamide adenine dinucleotide + 0.000432883 Nicotinamide adenine dinucleotide phosphate + 0.179414 L-Phenylalanine + 0.214074 L-Proline + 0.000215957 Pyridoxal 5'-phosphate + 0.000215957 Riboflavin + 0.208977 L-Serine + 0.004201 Sulfate + 0.000215957 5,6,7,8-Tetrahydrofolate + 0.000215957 Thiamine diphosphate + 0.245675 L-Threonine + 0.0550478 L-Tryptophan + 0.133541 L-Tyrosine + 0.0968419 Undecaprenyl-diphospho-N-acetylmuramoyl-(N-acetylglucosamine)-L-ala-D-glu-meso-2,6-diaminopimeloyl-D-ala-D-ala + 0.139553 UTP + 0.409798 L-Valine + 0.000330231 Zinc => 52.2462 ADP + 52.2462 H+ + 52.242 Phosphate + 0.749462 Diphosphate